# Peptidoglycan biosynthesis - Acidithiobacillus sp. YTS05
KEGG pathway aciy00550
Organism: Acidithiobacillus sp. YTS05 (Prokaryotes > Bacteria > other Pseudomonadota > Acidithiobacillus)
Projected from a reference pathway through KEGG orthologs, so not all of it need apply to this organism.
Class: Metabolism > Glycan biosynthesis and metabolism

Peptidoglycan is a macromolecule made of long aminosugar strands cross-linked by short peptides. It forms the cell wall in bacteria surrounding the cytoplasmic membrane. The glycan strands are typically comprised of repeating N-acetylglucosamine (GlcNAc) and N-acetylmuramic acid (MurNAc) disaccharides. Each MurNAc is linked to a peptide of three to five amino acid residues. Disaccharide subunits are first assembled on the cytoplasmic side of the bacterial membrane on a polyisoprenoid anchor (lipid I and II). Polymerization of disaccharide subunits by transglycosylases and cross-linking of glycan strands by transpeptidases occur on the other side of the membrane. Bacterial cell wall biosynthesis inhibitors form a major class of antibiotics.

Reactions:
- UDP-N-acetyl-alpha-D-glucosamine => UDP-N-acetyl-3-(1-carboxyvinyl)-D-glucosamine. Phosphoenolpyruvate + UDP-N-acetyl-alpha-D-glucosamine <=> UDP-N-acetyl-3-(1-carboxyvinyl)-D-glucosamine + Orthophosphate (R00660, EC 2.5.1.7). Catalysed by UDP-N-acetylglucosamine 1-carboxyvinyltransferase: murA (MQE22_02245).
- UDP-N-acetyl-3-(1-carboxyvinyl)-D-glucosamine => UDP-N-acetylmuramate. UDP-N-acetylmuramate + NAD+ <=> UDP-N-acetyl-3-(1-carboxyvinyl)-D-glucosamine + NADH + H+ (R03191, EC 1.3.1.98). Catalysed by UDP-N-acetylmuramate dehydrogenase: murB (MQE22_11515).
- UDP-N-acetylmuramate => UDP-N-acetylmuramoyl-L-alanine. ATP + UDP-N-acetylmuramate + L-Alanine <=> ADP + Orthophosphate + UDP-N-acetylmuramoyl-L-alanine (R03193, EC 6.3.2.8). Catalysed by UDP-N-acetylmuramate--alanine ligase: murC (MQE22_11510).
- UDP-N-acetylmuramoyl-L-alanine => UDP-N-acetylmuramoyl-L-alanyl-D-glutamate. ATP + UDP-N-acetylmuramoyl-L-alanine + D-Glutamate <=> ADP + Orthophosphate + UDP-N-acetylmuramoyl-L-alanyl-D-glutamate (R02783, EC 6.3.2.9). Catalysed by UDP-N-acetylmuramoylalanine--D-glutamate ligase: murD (MQE22_11495).
- UDP-N-acetylmuramoyl-L-alanyl-gamma-D-glutamyl-L-lysine + D-Alanyl-D-alanine => UDPMurNAc(oyl-L-Ala-D-gamma-Glu-L-Lys-D-Ala-D-Ala). ATP + UDP-N-acetylmuramoyl-L-alanyl-gamma-D-glutamyl-L-lysine + D-Alanyl-D-alanine <=> ADP + Orthophosphate + UDPMurNAc(oyl-L-Ala-D-gamma-Glu-L-Lys-D-Ala-D-Ala) (R04573, EC 6.3.2.10). Catalysed by UDP-N-acetylmuramoyl-tripeptide--D-alanyl-D-alanine ligase: MQE22_11485.
- UDPMurNAc(oyl-L-Ala-D-gamma-Glu-L-Lys-D-Ala-D-Ala) + di-trans,poly-cis-Undecaprenyl phosphate => MurAc(oyl-L-Ala-D-gamma-Glu-L-Lys-D-Ala-D-Ala)-diphospho-undecaprenol. UDPMurNAc(oyl-L-Ala-D-gamma-Glu-L-Lys-D-Ala-D-Ala) + di-trans,poly-cis-Undecaprenyl phosphate <=> UMP + MurAc(oyl-L-Ala-D-gamma-Glu-L-Lys-D-Ala-D-Ala)-diphospho-undecaprenol (R05629, EC 2.7.8.13). Catalysed by phospho-N-acetylmuramoyl-pentapeptide-transferase: mraY (MQE22_11490).
- MurAc(oyl-L-Ala-D-gamma-Glu-L-Lys-D-Ala-D-Ala)-diphospho-undecaprenol => Undecaprenyl-diphospho-N-acetylmuramoyl-(N-acetylglucosamine)-L-alanyl-gamma-D-glutamyl-L-lysyl-D-alanyl-D-alanine. MurAc(oyl-L-Ala-D-gamma-Glu-L-Lys-D-Ala-D-Ala)-diphospho-undecaprenol + UDP-N-acetyl-alpha-D-glucosamine <=> Undecaprenyl-diphospho-N-acetylmuramoyl-(N-acetylglucosamine)-L-alanyl-gamma-D-glutamyl-L-lysyl-D-alanyl-D-alanine + UDP (R05662, EC 2.4.1.227). Catalysed by UDP-N-acetylglucosamine--N-acetylmuramyl-(pentapeptide) pyrophosphoryl-undecaprenol N-acetylglucosamine transferase: murG (MQE22_11505).
- UDP-N-acetylmuramoyl-L-alanyl-D-glutamate => UDP-N-acetylmuramoyl-L-alanyl-gamma-D-glutamyl-meso-2,6-diaminopimelate. ATP + UDP-N-acetylmuramoyl-L-alanyl-D-glutamate + meso-2,6-Diaminoheptanedioate <=> ADP + Orthophosphate + UDP-N-acetylmuramoyl-L-alanyl-gamma-D-glutamyl-meso-2,6-diaminopimelate (R02788, EC 6.3.2.13). Catalysed by UDP-N-acetylmuramoyl-L-alanyl-D-glutamate--2,6-diaminopimelate ligase: MQE22_11480.
- UDP-N-acetylmuramoyl-L-alanyl-gamma-D-glutamyl-meso-2,6-diaminopimelate + D-Alanyl-D-alanine => UDP-N-acetylmuramoyl-L-alanyl-D-glutamyl-6-carboxy-L-lysyl-D-alanyl-D-alanine. ATP + UDP-N-acetylmuramoyl-L-alanyl-gamma-D-glutamyl-meso-2,6-diaminopimelate + D-Alanyl-D-alanine <=> ADP + Orthophosphate + UDP-N-acetylmuramoyl-L-alanyl-D-glutamyl-6-carboxy-L-lysyl-D-alanyl-D-alanine (R04617, EC 6.3.2.10). Catalysed by UDP-N-acetylmuramoyl-tripeptide--D-alanyl-D-alanine ligase: MQE22_11485.
- UDP-N-acetylmuramoyl-L-alanyl-D-glutamyl-6-carboxy-L-lysyl-D-alanyl-D-alanine + di-trans,poly-cis-Undecaprenyl phosphate => Undecaprenyl-diphospho-N-acetylmuramoyl-L-alanyl-D-glutamyl-meso-2,6-diaminopimeloyl-D-alanyl-D-alanine. UDP-N-acetylmuramoyl-L-alanyl-D-glutamyl-6-carboxy-L-lysyl-D-alanyl-D-alanine + di-trans,poly-cis-Undecaprenyl phosphate <=> UMP + Undecaprenyl-diphospho-N-acetylmuramoyl-L-alanyl-D-glutamyl-meso-2,6-diaminopimeloyl-D-alanyl-D-alanine (R05630, EC 2.7.8.13). Catalysed by phospho-N-acetylmuramoyl-pentapeptide-transferase: mraY.
- Undecaprenyl-diphospho-N-acetylmuramoyl-L-alanyl-D-glutamyl-meso-2,6-diaminopimeloyl-D-alanyl-D-alanine => Undecaprenyl-diphospho-N-acetylmuramoyl-(N-acetylglucosamine)-L-alanyl-D-glutamyl-meso-2,6-diaminopimeloyl-D-alanyl-D-alanine. Undecaprenyl-diphospho-N-acetylmuramoyl-L-alanyl-D-glutamyl-meso-2,6-diaminopimeloyl-D-alanyl-D-alanine + UDP-N-acetyl-alpha-D-glucosamine <=> Undecaprenyl-diphospho-N-acetylmuramoyl-(N-acetylglucosamine)-L-alanyl-D-glutamyl-meso-2,6-diaminopimeloyl-D-alanyl-D-alanine + UDP (R05032, EC 2.4.1.227). Catalysed by UDP-N-acetylglucosamine--N-acetylmuramyl-(pentapeptide) pyrophosphoryl-undecaprenol N-acetylglucosamine transferase: murG.
- UDP-N-acetyl-3-(1-carboxyvinyl)-D-glucosamine => UDP-N-acetylmuramate. UDP-N-acetylmuramate + NADP+ <=> UDP-N-acetyl-3-(1-carboxyvinyl)-D-glucosamine + NADPH + H+ (R03192, EC 1.3.1.98). Catalysed by UDP-N-acetylmuramate dehydrogenase: murB.
- D-Alanine <=> D-Alanyl-D-alanine. ATP + 2 D-Alanine <=> ADP + Orthophosphate + D-Alanyl-D-alanine (R01150, EC 6.3.2.4). Catalysed by D-alanine-D-alanine ligase: MQE22_11520.
- trans,trans-Farnesyl diphosphate => di-trans,poly-cis-Undecaprenyl diphosphate. trans,trans-Farnesyl diphosphate + 8 Isopentenyl diphosphate <=> di-trans,poly-cis-Undecaprenyl diphosphate + 8 Diphosphate (R06447, EC 2.5.1.31). Catalysed by undecaprenyl diphosphate synthase: uppS (MQE22_07395).
- di-trans,poly-cis-Undecaprenyl diphosphate => di-trans,poly-cis-Undecaprenyl phosphate. di-trans,poly-cis-Undecaprenyl diphosphate + H2O <=> di-trans,poly-cis-Undecaprenyl phosphate + Orthophosphate (R05627, EC 3.6.1.27). Catalysed by undecaprenyl-diphosphatase: MQE22_09395.

Other genes on the map:
- MQE22_07865: PBP1A family penicillin-binding protein [K05366; EC 2.4.99.28, 3.4.16.4]
- ftsW (MQE22_11500): putative lipid II flippase FtsW [K03588; EC 2.4.99.28]
- rodA (MQE22_02630): rod shape-determining protein RodA [K05837; EC 2.4.99.28]
- mrdA (MQE22_03015): penicillin-binding protein 2 [K05515; EC 3.4.16.4]
- MQE22_03125: penicillin-binding protein 2 [K03587; EC 3.4.16.4]
- MQE22_11475: penicillin-binding protein 2 [K03587; EC 3.4.16.4]
- MQE22_02625: D-alanyl-D-alanine carboxypeptidase [K07258; EC 3.4.16.4]
